# MUSK
Organism: Homo sapiens
Evidence: text mining, prediction, high-throughput screens or automatic expansion of pathway diagrams; not curated as such by hand
Identifier: O15146
Protein name: Muscle, skeletal receptor tyrosine-protein kinase

Text-mined or predicted regulation:
- HR (Lysine-specific demethylase hairless) induces transcription of MUSK [ExTRI; PMID 16361705, 17873280]
- MYOD1 (Myoblast determination protein 1) induces transcription of MUSK [ExTRI, ReMap, DoRothEA confidence D; PMID 15964791]
- MYOG (Myogenin) induces transcription of MUSK [ExTRI; PMID 16361705]
- Transcription factors without a cited paper, each regulates transcription of MUSK: CTCF, E2F1, ESR1, FOS, FOXA1, FOXP1, GATA2, GATA3, STAT1, TFAP2C [PAZAR, DoRothEA confidence D]; DUX4, FOSL2, FOXO1, GTF2B, HIF1A, JUN, NCOA3, OTX2, PAX6, PBX3, RUNX2, TEAD1, TEAD4, TERF1, XBP1, ZNF92 [ReMap, DoRothEA confidence D]